Organism: Dietzia natronolimnaea. Proteins placed by automatic annotation (unreviewed entries).

Sub-pathway: L-homocysteine from S-adenosyl-L-homocysteine
Step 1 of 1: adenosylhomocysteinase (EC 3.13.2.1). Genes: ahcY (CEY15_06860, A0A2A2WR19)
  S-adenosyl-L-homocysteine + H2O = L-homocysteine + adenosine [RHEA:21708]

Pathway: L-homocysteine biosynthesis (amino-acid biosynthesis) in Dietzia natronolimnaea.
